Saccharomyces cerevisiae YJM1388
================================

Carbohydrate-active enzymes of this genome, by CAZy family (locus or protein name [GenBank protein]).
Taxonomy ID: 1294360
Lineage: cellular organisms; Eukaryota; Opisthokonta; Fungi; Dikarya; Ascomycota; saccharomyceta; Saccharomycotina; Saccharomycetes; Saccharomycetales; Saccharomycetaceae; Saccharomyces; Saccharomyces cerevisiae
Glycoside Hydrolases (GH) in 51 proteins; GlycosylTransferases (GT) in 66 proteins; Carbohydrate Esterases (CE) in 2 proteins; Auxiliary Activitys (AA) in 6 proteins; Carbohydrate-Binding Modules (CBM) in 14 proteins

GH5 (5): H808_YJM1388B00156 [AJQ14974.1]; H808_YJM1388I00181 [AJR48726.1]; H808_YJM1388O00355 (Spr1) [AJU01422.1]; H808_YJM1388D00491 (Exg2) [AJV01476.1]; H808_YJM1388L05129 (Exg1) [AJV59372.1]
GH13 (2): H808_YJM1388B00400 (Mal32) [AJQ15209.1]; H808_YJM1388G00552 (Ima1) [AJS27555.1]
GH13+GH133 (1): H808_YJM1388P00459 (Gdb1) [AJW03336.1]
GH15 (1): H808_YJM1388I00076 (Sga1) [AJR48631.1]
GH16 (3): H808_YJM1388G00403 (Skn1) [AJS27424.1]; H808_YJM1388G00455 (Crh1) [AJS27466.1]; H808_YJM1388P00432 (Kre6) [AJW03311.1]
GH17 (4): H808_YJM1388G00544 (Scw4) [AJS27547.1]; H808_YJM1388G00547 (Bgl2) [AJS27550.1]; H808_YJM1388G00232 (Scw11) [AJS27271.1]; H808_YJM1388M00464 (Scw10) [AJS89231.1]
GH18 (1): H808_YJM1388D00600 (Cts2) [AJV01574.1]
GH18+CBM19 (1): H808_YJM1388L05116 (Cts1) [AJV59359.1]
GH31 (1): H808_YJM1388B00328 (Rot2) [AJQ15141.1]
GH32 (1): H808_YJM1388I00009 (Suc2) [AJR48570.1]
GH37 (2): H808_YJM1388B00101 (Nth2) [AJQ14924.1]; H808_YJM1388D00238 (Nth1) [AJV01241.1]
GH38 (1): H808_YJM1388G00106 (Ams1) [AJS27160.1]
GH47 (3): H808_YJM1388H00268 (Mnl1) [AJU18042.1]; H808_YJM1388L00117 (Mnl2) [AJV59171.1]; H808_YJM1388J00342 (Mns1) [AJV44409.1]
GH63 (1): H808_YJM1388G00233 (Cwh41) [AJS27272.1]
GH65 (1): H808_YJM1388P00303 (Ath1) [AJW03196.1]
GH72 (3): H808_YJM1388M00367 (Gas3) [AJS89140.1]; H808_YJM1388O00133 (Gas5) [AJU01223.1]; H808_YJM1388O00029 (Gas4) [AJU01129.1]
GH72+CBM43 (2): H808_YJM1388M00466 (Gas1) [AJS89233.1]; H808_YJM1388L05174 (Gas2) [AJV59407.1]
GH76 (2): H808_YJM1388M00391 (Dfg5) [AJS89163.1]; H808_YJM1388K00177 (Dcw1) [AJS48739.1]
GH81 (2): H808_YJM1388N00395 (Dse4) [AJT24993.1]; H808_YJM1388L00197 (Acf2) [AJV59245.1]
GH132 (5): H808_YJM1388I00050 (Sim1) [AJR48609.1]; H808_YJM1388M00399 [AJS89170.1]; H808_YJM1388N00256 (Sun4) [AJT24874.1]; H808_YJM1388K00267 (Uth1) [AJS48820.1]; H808_YJM1388J00097 (Nca3) [AJV44193.1]
GHnc (5): H808_YJM1388B00179 (Ecm33) [AJQ14996.1]; H808_YJM1388C00024 (Sps22) [AJQ32757.1]; H808_YJM1388M00347 [AJS89121.1]; H808_YJM1388D00291 (Pst1) [AJV01287.1]; H808_YJM1388D00745 (Sps2) [AJV01713.1]
GT1 (3): H808_YJM1388B00172 (Alg14) [AJQ14989.1]; H808_YJM1388G00213 (Alg13) [AJS27255.1]; H808_YJM1388L05025 (Atg26) [AJV59277.1]
GT2 (5): H808_YJM1388B00122 (Chs3) [AJQ14944.1]; H808_YJM1388B00137 (Chs2) [AJQ14957.1]; H808_YJM1388N00133 (Chs1) [AJT24758.1]; H808_YJM1388P00053 (Alg5) [AJW02957.1]; H808_YJM1388P00458 (Dpm1) [AJW03335.1]
GT3 (2): H808_YJM1388F00082 (Gsy1) [AJV23398.1]; H808_YJM1388L05089 (Gsy2) [AJV59334.1]
GT4 (3): H808_YJM1388G00194 (Alg2) [AJS27240.1]; H808_YJM1388N00273 (Alg11) [AJT24888.1]; H808_YJM1388P00105 (Spt14) [AJW03007.1]
GT8 (2): H808_YJM1388O00481 (Gnt1) [AJU01536.1]; H808_YJM1388J00076 (Glg2) [AJV44173.1]
GT15 (9): H808_YJM1388B00306 (Ktr3) [AJQ15121.1]; H808_YJM1388B00298 (Ktr4) [AJQ15113.1]; H808_YJM1388I00091 (Ktr7) [AJR48643.1]; H808_YJM1388N00296 (Ktr5) [AJT24907.1]; H808_YJM1388K00285 (Ktr2) [AJS48837.1]; H808_YJM1388O00266 (Ktr1) [AJU01341.1]; H808_YJM1388D00708 (Kre2) [AJV01677.1]; H808_YJM1388P00226 (Ktr6) [AJW03123.1]; H808_YJM1388J00074 (Yur1) [AJV44171.1]
GT20 (4): H808_YJM1388B00226 (Tps1) [AJQ15041.1]; H808_YJM1388M00417 (Tps3) [AJS89186.1]; H808_YJM1388M00034 (Tsl1) [AJS88839.1]; H808_YJM1388D00312 (Tps2) [AJV01306.1]
GT22 (4): H808_YJM1388G00118 (Gpi10) [AJS27172.1]; H808_YJM1388N00110 (Alg9) [AJT24735.1]; H808_YJM1388N00355 (Alg12) [AJT24960.1]; H808_YJM1388O00313 (Smp3) [AJU01383.1]
GT24 (1): H808_YJM1388O00494 (Kre5) [AJU01549.1]
GT32 (4): H808_YJM1388B00260 (Csh1) [AJQ15075.1]; H808_YJM1388G00222 (Och1) [AJS27262.1]; H808_YJM1388P00222 (Sur1) [AJW03120.1]; H808_YJM1388J00288 (Hoc1) [AJV44358.1]
GT33 (1): H808_YJM1388B00212 (Alg1) [AJQ15027.1]
GT34 (2): H808_YJM1388D00475 (Mnn10) [AJV01460.1]; H808_YJM1388J00033 (Mnn11) [AJV44133.1]
GT35 (1): H808_YJM1388P00435 (Gph1) [AJW03313.1]
GT39 (6): H808_YJM1388A00041 (Pmt2) [AJO96783.1]; H808_YJM1388G00465 (Pmt6) [AJS27474.1]; H808_YJM1388O00482 (Pmt3) [AJU01537.1]; H808_YJM1388D00147 (Pmt1) [AJV01160.1]; H808_YJM1388D00148 (Pmt5) [AJV01161.1]; H808_YJM1388J00355 (Pmt4) [AJV44422.1]
GT48 (3): H808_YJM1388G00292 (Gsc2) [AJS27327.1]; H808_YJM1388M00465 (Fks3) [AJS89232.1]; H808_YJM1388L05173 (Fks1) [AJV59406.1]
GT50 (1): H808_YJM1388J00233 (Gpi14) [AJV44309.1]
GT57 (2): H808_YJM1388O00167 (Alg6) [AJU01252.1]; H808_YJM1388O00234 (Alg8) [AJU01311.1]
GT58 (1): H808_YJM1388B00026 (Alg3) [AJQ14857.1]
GT59 (1): H808_YJM1388G00495 (Die2) [AJS27501.1]
GT62 (3): H808_YJM1388M00017 (Van1) [AJS88825.1]; H808_YJM1388E00040 (Anp1) [AJU50099.1]; H808_YJM1388P00229 (Mnn9) [AJW03126.1]
GT66 (1): H808_YJM1388G00237 (Stt3) [AJS27276.1]
GT71 (6): H808_YJM1388B00114 (Mnn2) [AJQ14936.1]; H808_YJM1388I00158 (Mnt3) [AJR48705.1]; H808_YJM1388G00006 (Mnt2) [AJS27067.1]; H808_YJM1388N00388 (Mnt4) [AJT24989.1]; H808_YJM1388E00080 (Mnn1) [AJU50132.1]; H808_YJM1388J00030 (Mnn5) [AJV44130.1]
GT76 (1): H808_YJM1388B00104 (Gpi18) [AJQ14927.1]
CE4 (2): H808_YJM1388L05139 (Cda2) [AJV59380.1]; H808_YJM1388L05137 (Cda1) [AJV59378.1]
AA1 (3): H808_YJM1388M00201 (Fet3) [AJS88985.1]; H808_YJM1388D00730 (Gmc1) [AJV01699.1]; H808_YJM1388F00020 (Fet5) [AJV23345.1]
AA6 (3): H808_YJM1388B00151 (Rfs1) [AJQ14970.1]; H808_YJM1388C00069 (Ycp4) [AJQ32797.1]; H808_YJM1388D00267 (Pst2) [AJV01267.1]
CBM18+GH16 (2): H808_YJM1388E00036 (Utr2) [AJU50095.1]; H808_YJM1388L05047 (Crr1) [AJV59299.1]
CBM21 (3): H808_YJM1388I00127 (Pig2) [AJR48677.1]; H808_YJM1388E00144 (Gip2) [AJU50189.1]; H808_YJM1388O00342 (Gac1) [AJU01410.1]
CBM48 (5): H808_YJM1388G00053 (Sip2) [AJS27113.1]; H808_YJM1388N00150 (Mdg1) [AJT24774.1]; H808_YJM1388E00112 (Gal83) [AJU50160.1]; H808_YJM1388H00208 (Crp1) [AJU17986.1]; H808_YJM1388P00094 (Uip4) [AJW02997.1]
CBM48+GH13 (1): H808_YJM1388E00069 (Glc3) [AJU50123.1]